Organism: Kurthia sibirica. Proteins placed by automatic annotation (unreviewed entries).

Other members. Genes: efp (DEX24_07850, A0A2U3ALX1)

Pathway: polypeptide chain elongation (protein biosynthesis) in Kurthia sibirica.
